Organism: Rattus norvegicus (translated from human by orthology)
Evidence: text mining, prediction, high-throughput screens or automatic expansion of pathway diagrams; not curated as such by hand

Text-mined or predicted regulation:
Prkcq acts on [this gene product] [REACH; PMID 20471366]
Transcription factors without a cited paper, each regulates transcription of [this gene product]: A0A0G2JXN7, A6J8V5, A6JIQ4, A6K2T4, Batf, Bcl11a, Bclaf1, Cebpb, Chd2, E2f6, Ebf1, Ep300, Jund, Mef2a, Mef2c, Myc, Nfkb1, Nrf1, Pax5, Rad21, Rxra, Smarcc1, Smc3, Sp1, Spi1, Taf1, Tbp, Tcf12, Tfap2a, Usf2, Wrnip1, Yy1, Zeb1 [ENCODE-distal]; A0A8I5ZMQ8, Egr1 [ENCODE-distal, PAZAR, DoRothEA confidence D]; A6HJ62, A6JCE7, Brf2, F7EYG9 [ReMap, DoRothEA confidence D]; Esr1, Ets1, Gata3, Tal1 [PAZAR, DoRothEA confidence D]; Foxa1 [ARACNe-GTEx, ENCODE-distal, PAZAR, DoRothEA confidence D]; Tfap2c [JASPAR, PAZAR, DoRothEA confidence C]

Target: A6K9Q2
Identifier: A6K9Q2